Oxidative phosphorylation in Novosphingobium fluoreni

Class: Energy metabolism. Proteins placed by automatic annotation (unreviewed entries).

Member: cytochrome-c oxidase (EC 7.1.1.9). Genes: GGR39_000100 (A0A7W6C2S8)
  4 Fe(II)-[cytochrome c] + O2 + 8 H(+)(in) = 4 Fe(III)-[cytochrome c] + 2 H2O + 4 H(+)(out) [RHEA:11436]
